# Terpenoid backbone biosynthesis - Thermotomaculum hydrothermale
KEGG pathway thyd00900
Organism: Thermotomaculum hydrothermale (Prokaryotes > Bacteria > Acidobacteriota > Thermotomaculum)
Derived from the reference map by orthology, which does not show that the pathway is active here.
Class: Metabolism > Metabolism of terpenoids and polyketides

Terpenoids, also known as isoprenoids, are a large class of natural products consisting of isoprene (C5) units. There are two biosynthetic pathways, the mevalonate pathway and the non-mevalonate pathway or the MEP/DOXP pathway, for the terpenoid building blocks: isopentenyl diphosphate (IPP) and dimethylallyl diphosphate (DMAPP). The action of prenyltransferases then generates higher-order building blocks: geranyl diphosphate (GPP), farsenyl diphosphate (FPP), and geranylgeranyl diphosphate (GGPP), which are the precursors of monoterpenoids (C10), sesquiterpenoids (C15), and diterpenoids (C20), respectively. Condensation of these building blocks gives rise to the precursors of sterols (C30) and carotenoids (C40). The MEP/DOXP pathway is absent in higher animals and fungi, but in green plants the MEP/DOXP and mevalonate pathways co-exist in separate cellular compartments. The MEP/DOXP pathway, operating in the plastids, is responsible for the formation of essential oil monoterpenes and linalyl acetate, some sesquiterpenes, diterpenes, and carotenoids and phytol. The mevalonate pathway, operating in the cytosol, gives rise to triterpenes, sterols, and most sesquiterpenes.

C5 isoprenoid biosynthesis, non-mevalonate pathway (module M00096, partly present)
(1) D-Glyceraldehyde 3-phosphate + Pyruvate <=> 1-Deoxy-D-xylulose 5-phosphate. Pyruvate + D-Glyceraldehyde 3-phosphate <=> 1-Deoxy-D-xylulose 5-phosphate + CO2 (R05636, EC 2.2.1.7). Catalysed by 1-deoxy-D-xylulose-5-phosphate synthase: dxs (TTHT_1545).
(2) 1-Deoxy-D-xylulose 5-phosphate => 2-C-Methyl-D-erythritol 4-phosphate. 2-C-Methyl-D-erythritol 4-phosphate + NADP+ <=> 1-Deoxy-D-xylulose 5-phosphate + NADPH + H+ (R05688, EC 1.1.1.267). Catalysed by 1-deoxy-D-xylulose-5-phosphate reductoisomerase: dxr (TTHT_1168).
(3) 2-C-Methyl-D-erythritol 4-phosphate => 4-(Cytidine 5'-diphospho)-2-C-methyl-D-erythritol. 2-C-Methyl-D-erythritol 4-phosphate + CTP <=> 4-(Cytidine 5'-diphospho)-2-C-methyl-D-erythritol + Diphosphate (R05633, EC 2.7.7.60). Catalysed by 2-C-methyl-D-erythritol 4-phosphate cytidylyltransferase: ispD (TTHT_1905).
(4) 4-(Cytidine 5'-diphospho)-2-C-methyl-D-erythritol => 2-Phospho-4-(cytidine 5'-diphospho)-2-C-methyl-D-erythritol. 4-(Cytidine 5'-diphospho)-2-C-methyl-D-erythritol + ATP <=> 2-Phospho-4-(cytidine 5'-diphospho)-2-C-methyl-D-erythritol + ADP (R05634, EC 2.7.1.148). Catalysed by 4-diphosphocytidyl-2-C-methyl-D-erythritol kinase: ispE (TTHT_1049).
(5) 2-Phospho-4-(cytidine 5'-diphospho)-2-C-methyl-D-erythritol => 2-C-Methyl-D-erythritol 2,4-cyclodiphosphate. 2-Phospho-4-(cytidine 5'-diphospho)-2-C-methyl-D-erythritol <=> 2-C-Methyl-D-erythritol 2,4-cyclodiphosphate + CMP (R05637, EC 4.6.1.12). Catalysed by 2-C-methyl-D-erythritol 2,4-cyclodiphosphate synthase: ispF (TTHT_1730).
(6) 2-C-Methyl-D-erythritol 2,4-cyclodiphosphate => 1-Hydroxy-2-methyl-2-butenyl 4-diphosphate. 2-C-Methyl-D-erythritol 2,4-cyclodiphosphate + 2 Reduced ferredoxin <=> 1-Hydroxy-2-methyl-2-butenyl 4-diphosphate + H2O + 2 Oxidized ferredoxin (R08689, EC 1.17.7.1). Catalysed by (E)-4-hydroxy-3-methylbut-2-enyl-diphosphate synthase: gcpE (TTHT_1166). Alternatively: 1-Hydroxy-2-methyl-2-butenyl 4-diphosphate + H2O + Oxidized flavodoxin <=> 2-C-Methyl-D-erythritol 2,4-cyclodiphosphate + Reduced flavodoxin (R10859, EC 1.17.7.3). Catalysed by (E)-4-hydroxy-3-methylbut-2-enyl-diphosphate synthase: gcpE.
(7) 1-Hydroxy-2-methyl-2-butenyl 4-diphosphate => Isopentenyl diphosphate. Reaction R05884. No gene is listed for this step.
(8) Isopentenyl diphosphate <=> Dimethylallyl diphosphate. Reaction R01123. No gene is listed for this step.

C10-C20 isoprenoid biosynthesis, bacteria (module M00364, partly present)
(1) Dimethylallyl diphosphate + Isopentenyl diphosphate => Geranyl diphosphate. Dimethylallyl diphosphate + Isopentenyl diphosphate <=> Diphosphate + Geranyl diphosphate (R01658, EC 2.5.1.1). Catalysed by geranylgeranyl diphosphate synthase, type II: ispA (TTHT_0896).
(2) Geranyl diphosphate + Isopentenyl diphosphate => trans,trans-Farnesyl diphosphate. Geranyl diphosphate + Isopentenyl diphosphate <=> Diphosphate + trans,trans-Farnesyl diphosphate (R02003, EC 2.5.1.10). Catalysed by geranylgeranyl diphosphate synthase, type II: ispA.
(3) trans,trans-Farnesyl diphosphate + Isopentenyl diphosphate => Geranylgeranyl diphosphate. trans,trans-Farnesyl diphosphate + Isopentenyl diphosphate <=> Diphosphate + Geranylgeranyl diphosphate (R02061, EC 2.5.1.29). Catalysed by geranylgeranyl diphosphate synthase, type II: ispA.

Further reactions
* Acetyl-CoA <=> Acetoacetyl-CoA. 2 Acetyl-CoA <=> CoA + Acetoacetyl-CoA (R00238, EC 2.3.1.9). Catalysed by acetyl-CoA C-acetyltransferase: TTHT_1064, TTHT_1589.
* trans-Anhydromevalonate 5-phosphate => Isopentenyl phosphate. trans-Anhydromevalonate 5-phosphate <=> Isopentenyl phosphate + CO2 (R12895, EC 4.1.1.126). Catalysed by flavin prenyltransferase: ubiX (TTHT_0588).
* trans,trans-Farnesyl diphosphate => di-trans,poly-cis-Undecaprenyl diphosphate. trans,trans-Farnesyl diphosphate + 8 Isopentenyl diphosphate <=> di-trans,poly-cis-Undecaprenyl diphosphate + 8 Diphosphate (R06447, EC 2.5.1.31). Catalysed by undecaprenyl diphosphate synthase: uppS (TTHT_1170).
* trans,trans-Farnesyl diphosphate => all-trans-Octaprenyl diphosphate. trans,trans-Farnesyl diphosphate + 5 Isopentenyl diphosphate <=> all-trans-Octaprenyl diphosphate + 5 Diphosphate (R09248, EC 2.5.1.90). Catalysed by octaprenyl-diphosphate synthase: ispB (TTHT_1171).

Compounds on the reference map, across all species
Pyruvate; Acetyl-CoA; D-Glyceraldehyde 3-phosphate; Isopentenyl diphosphate; Dimethylallyl diphosphate; Acetoacetyl-CoA; Geranyl diphosphate; Geranylgeranyl diphosphate; (S)-3-Hydroxy-3-methylglutaryl-CoA; (R)-Mevalonate; trans,trans-Farnesyl diphosphate; (R)-5-Phosphomevalonate; (2E,6E)-Farnesol; (R)-5-Diphosphomevalonate; all-trans-Hexaprenyl diphosphate; cis-1,4-Polyisoprene; 2-trans,6-trans-Farnesal; all-trans-Nonaprenyl diphosphate; all-trans-Octaprenyl diphosphate; all-trans-Heptaprenyl diphosphate; Protein C-terminal S-farnesyl-L-cysteine; di-trans,poly-cis-Undecaprenyl diphosphate; Protein C-terminal S-farnesyl-L-cysteine methyl ester; Phytyl diphosphate; ditrans,polycis-Polyprenyl diphosphate; Polyprenol; 2-C-Methyl-D-erythritol 4-phosphate; 4-(Cytidine 5'-diphospho)-2-C-methyl-D-erythritol; 2-Phospho-4-(cytidine 5'-diphospho)-2-C-methyl-D-erythritol; 1-Deoxy-D-xylulose 5-phosphate; 2-C-Methyl-D-erythritol 2,4-cyclodiphosphate; 1-Hydroxy-2-methyl-2-butenyl 4-diphosphate; Isoprene; 2-cis,6-trans-Farnesyl diphosphate; all-trans-Decaprenyl diphosphate; trans,octacis-Decaprenyl diphosphate; Farnesylcysteine; 2-cis,6-cis-Farnesyl diphosphate; tritrans,heptacis-Undecaprenyl diphosphate; trans,polycis-Polyprenyl diphosphate; S-Farnesyl protein; trans,trans-Farnesyl phosphate; Isopentenyl phosphate; (R)-Mevalonate 3-phosphate; (R)-Mevalonate 3,5-bisphosphate; trans-Anhydromevalonate 5-phosphate

Related pathways
* Glycolysis / Gluconeogenesis; Ubiquinone and other terpenoid-quinone biosynthesis; Cysteine and methionine metabolism
